# Geobacter sulfurreducens PCA_v2

Carbohydrate-active enzymes of this genome, by CAZy family (locus or protein name [GenBank protein]).
Taxonomy ID: 35554
Lineage: cellular organisms; Bacteria; Pseudomonadati; Thermodesulfobacteriota; Desulfuromonadia; Geobacterales; Geobacteraceae; Geobacter
Glycoside Hydrolases (GH) in 14 proteins; GlycosylTransferases (GT) in 61 proteins; Carbohydrate Esterases (CE) in 1 proteins; Carbohydrate-Binding Modules (CBM) in 7 proteins

GH13
  KVP06_02990 [UAC04671.1]
  KVP06_13260 [UAC03333.1]
  KVP06_11840 [UAC03064.1]
  KVP06_11845 (TreS) [UAC03065.1]
GH23
  KVP06_05085 [UAC05061.1]
  KVP06_07415 [UAC05497.1]
  KVP06_09185 [UAC02569.1]
  KVP06_01495 [UAC04386.1]
GH57
  KVP06_11835 [UAC03063.1]
  KVP06_16305 [UAC03905.1]
GH68
  KVP06_16350 (SacB) [UAC03912.1]
GH77
  KVP06_05940 (MalQ) [UAC05218.1]
GHnc
  KVP06_10685 [UAC02846.1]
GT2
  KVP06_11345 [UAC02968.1]
  KVP06_07550 [UAC05521.1]
  KVP06_07510 [UAC05514.1]
  KVP06_08955 [UAC02535.1]
  KVP06_07540 [UAC05520.1]
  KVP06_12600 [UAC03207.1]
  KVP06_07545 [UAC05806.1]
  KVP06_17400 [UAC04104.1]
  KVP06_09975 [UAC02713.1]
  KVP06_11295 [UAC05838.1]
  KVP06_03150 [UAC04699.1]
  KVP06_09945 (fragment) [UAC02707.1]
  KVP06_01225 [UAC04340.1]
  KVP06_04420 [UAC05777.1]
  KVP06_09900 [UAC02699.1]
  KVP06_12815 [UAC03249.1]
  KVP06_09895 [UAC02698.1]
  KVP06_03140 [UAC04697.1]
  KVP06_03100 [UAC04691.1]
  KVP06_07255 [UAC05468.1]
  KVP06_10525 [UAC05833.1]
GT4
  KVP06_11325 [UAC02964.1]
  KVP06_07555 [UAC05522.1]
  KVP06_12380 [UAC03166.1]
  KVP06_09315 [UAC02593.1]
  KVP06_11340 [UAC02967.1]
  KVP06_03155 [UAC04700.1]
  KVP06_09970 [UAC02712.1]
  KVP06_03105 [UAC05764.1]
  KVP06_04995 [UAC05044.1]
  KVP06_09875 (fragment) [UAC02694.1]
GT4+GT2+GT4+GT2
  KVP06_15200 [UAC03694.1]
GT5
  KVP06_16315 (GlgA) [UAC03907.1]
  KVP06_05140 [UAC05072.1]
GT9
  KVP06_11285 (WaaC) [UAC02957.1]
  KVP06_11355 (WaaF) [UAC02970.1]
  KVP06_11335 (RfaQ) [UAC02966.1]
  KVP06_07570 [UAC05525.1]
  KVP06_07530 [UAC05518.1]
  KVP06_15210 [UAC03695.1]
GT19
  KVP06_11380 (LpxB) [UAC02975.1]
GT20
  KVP06_11740 [UAC03044.1]
GT21
  KVP06_03490 (HpnI) [UAC05767.1]
GT26
  KVP06_09310 [UAC02592.1]
GT28
  KVP06_15420 (MurG) [UAC03737.1]
GT30
  KVP06_11370 [UAC02973.1]
GT35
  KVP06_10410 [UAC02795.1]
  KVP06_01845 [UAC04454.1]
GT41
  KVP06_13080 [UAC03300.1]
GT51
  KVP06_15745 [UAC03797.1]
  KVP06_07815 [UAC05567.1]
  KVP06_00600 [UAC04218.1]
GT56
  KVP06_15195 [UAC03693.1]
GT105
  KVP06_12595 [UAC03206.1]
GT117
  KVP06_07440 [UAC05501.1]
GT119
  KVP06_10475 (RodA) [UAC02805.1]
  KVP06_15425 (FtsW) [UAC03738.1]
GT121
  KVP06_09860 [UAC02692.1]
GTnc
  KVP06_11330 [UAC02965.1]
  KVP06_03090 [UAC04689.1]
CE11
  KVP06_03655 (LpxC) [UAC04791.1]
CBM48+GH13
  KVP06_11830 (TreZ) [UAC03062.1]
CBM50
  KVP06_15950 [UAC03836.1]
  KVP06_07315 [UAC05478.1]
  KVP06_04950 [UAC05035.1]
  KVP06_16465 [UAC03931.1]
  KVP06_12805 [UAC03247.1]
CBM50+CBM50
  KVP06_04380 [UAC04927.1]